Alternate Carbon Metabolism in Vibrio mexicanus CAIM 1540
Subsystem of EMBL GEMs Vibrio mexicanus CAIM 1540, a genome-scale metabolic model of Vibrio mexicanus CAIM 1540. It holds 73 reactions and 59 genes.
The model file names no subsystems; reactions are grouped by the subsystem or pathway that their identifiers have in BiGG, VMH, KEGG or MetaCyc, so a group may be only a fragment of its pathway.

1. Arabinose-5-phosphate isomerase, EC 5.3.1.13
   D-Ribulose 5-phosphate <-> D-Arabinose 5-phosphate  (cytosol)
   Genes: WP_047046151.1

2. Alpha-amylase
   1,4-alpha-D-glucan -> Maltohexaose  (cytosol)
   Genes: WP_047047025.1

3. Amylomaltase (maltohexaose), EC 2.4.1.25
   Maltose + Maltohexaose -> D-Glucose + Maltoheptaose  (cytosol)
   Genes: WP_047043237.1

4. Maltodextrin phosphorylase (maltoheptaose), EC 2.4.1.1
   Maltoheptaose + Phosphate <-> D-Glucose 1-phosphate + Maltohexaose  (cytosol)
   Genes: WP_047043238.1

5. Maltodextrin phosphorylase (maltopentaose), EC 2.4.1.1
   Maltopentaose + Phosphate <-> D-Glucose 1-phosphate + Maltotetraose  (cytosol)
   Genes: WP_047043238.1

6. Maltodextrin phosphorylase (maltohexaose), EC 2.4.1.1
   Maltohexaose + Phosphate <-> D-Glucose 1-phosphate + Maltopentaose  (cytosol)
   Genes: WP_047043238.1

7. Phosphoglucomutase, EC 5.4.2.5
   D-Glucose 1-phosphate <-> D-Glucose 6-phosphate  (cytosol)
   Genes: WP_047047251.1 or WP_047049821.1

8. UDPglucose--hexose-1-phosphate uridylyltransferase, EC 2.7.7.12
   Alpha-D-Galactose 1-phosphate + UDPglucose <-> D-Glucose 1-phosphate + UDPgalactose  (cytosol)
   Genes: WP_047042493.1

9. UDPglucose 4-epimerase, EC 5.1.3.2
   UDPglucose <-> UDPgalactose  (cytosol)
   Genes: WP_047049307.1 or WP_047049582.1

10. Amylomaltase (maltopentaose), EC 2.4.1.25
   Maltose + Maltopentaose -> D-Glucose + Maltohexaose  (cytosol)
   Genes: WP_047043237.1

11. Amylomaltase (maltotetraose), EC 2.4.1.25
   Maltose + Maltotetraose -> D-Glucose + Maltopentaose  (cytosol)
   Genes: WP_047043237.1

12. Maltodextrin glucosidase (maltotetraose)
   H2O + Maltotetraose -> D-Glucose + Maltotriose  (cytosol)

13. Amylomaltase (maltotriose), EC 2.4.1.25
   Maltose + Maltotriose -> D-Glucose + Maltotetraose  (cytosol)
   Genes: WP_047043237.1

14. Maltooligosyltrehalose synthase (maltotetraose)
   Maltotetraose -> Maltosyltrehalose  (cytosol)

15. Maltooligosyltrehalose trehalohydrolase (maltosyltrehalose)
   H2O + Maltosyltrehalose -> Maltose + Trehalose  (cytosol)

16. Maltose trehalose isomerase, EC 5.4.99.16
   Trehalose <-> Maltose  (cytosol)

17. Arbutin 6-phosphate glucohydrolase, EC 3.2.1.86
   Arbutin 6-phosphate + H2O -> D-Glucose 6-phosphate + Hydroquinone  (cytosol)
   Genes: WP_047043242.1

18. N-acetylmuramate 6-phosphate hydrolase, EC 4.2.1.126
   N-acetylmuramate 6-phosphate + H2O -> N-Acetyl-D-glucosamine 6-phosphate + D-Lactate  (cytosol)
   Genes: WP_047045631.1

19. N-acetylglucosamine-6-phosphate deacetylase, EC 3.5.1.25
   N-Acetyl-D-glucosamine 6-phosphate + H2O -> Acetate + D-Glucosamine 6-phosphate  (cytosol)
   Genes: WP_047045073.1

20. Glucosamine-6-phosphate deaminase, EC 3.5.99.6
   D-Glucosamine 6-phosphate + H2O -> D-Fructose 6-phosphate + Ammonium  (cytosol)
   Genes: WP_047042075.1

21. D-fructose 6-phosphate phosphatase
   D-Fructose 6-phosphate + H2O -> D-Fructose + Phosphate  (cytosol)
   Genes: WP_047044312.1

22. Hexokinase (D-fructose:ATP), EC 2.7.1.4
   ATP + D-Fructose -> ADP + D-Fructose 6-phosphate + H+  (cytosol)
   Genes: WP_047046919.1

23. Mannose-6-phosphate isomerase, EC 5.3.1.8
   D-Mannose 6-phosphate <-> D-Fructose 6-phosphate  (cytosol)
   Genes: WP_047046942.1

24. N-acetylmannosamine 6-phosphate epimerase, EC 5.1.3.9
   N-Acetyl-D-mannosamine 6-phosphate <-> N-Acetyl-D-glucosamine 6-phosphate  (cytosol)
   Genes: WP_047046924.1

25. Alcohol dehydrogenase (glycerol), EC 1.1.1.72
   D-Glyceraldehyde + H+ + NADH <-> Glycerol + NAD+  (cytosol)
   Genes: WP_047044299.1 or WP_047049618.1

26. Glycerol kinase, EC 2.7.1.30
   ATP + Glycerol -> ADP + Glycerol 3-phosphate + H+  (cytosol)
   Genes: WP_047048606.1

27. Glycerol-3-phosphate dehydrogenase (NADP), EC 1.1.1.94
   Glycerol 3-phosphate + NADP+ <-> Dihydroxyacetone phosphate + H+ + NADPH  (cytosol)
   Genes: WP_047047487.1

28. Tagatose-bisphosphate aldolase, EC 4.1.2.40
   D-Tagatose 1,6-biphosphate <-> Dihydroxyacetone phosphate + Glyceraldehyde 3-phosphate  (cytosol)

29. Glycerol-3-phosphatase, EC 3.1.3.21
   Glycerol 3-phosphate + H2O -> Glycerol + Phosphate  (cytosol)
   Genes: WP_047044312.1 or WP_047050012.1

30. Alcohol dehydrogenase (butanol), EC 1.1.1, 1.1.1.-
   NAD+ + Butanol <-> Butanal + H+ + NADH  (cytosol)
   Genes: WP_047044299.1

31. Aldehyde dehydrogenase (butanal, NAD)
   Butanal + H2O + NAD+ -> Butyrate (n-C4:0) + 2 H+ + NADH  (cytosol)
   Genes: WP_047044322.1

32. Aldehyde dehydrogenase (acetaldehyde, NAD), EC 1.2.1.5
   Acetaldehyde + H2O + NAD+ -> Acetate + 2 H+ + NADH  (cytosol)
   Genes: WP_047044322.1

33. Aldehyde dehydrogenase (acetaldehyde, NADP), EC 1.2.1.5
   Acetaldehyde + H2O + NADP+ -> Acetate + 2 H+ + NADPH  (cytosol)
   Genes: WP_047044322.1

34. Arginine deiminase, EC 3.5.3.6
   L-Arginine + H2O -> L-Citrulline + Ammonium  (cytosol)
   Genes: WP_047047452.1

35. 6-phospho-beta-glucosidase
   H2O + 6pgg c -> D-Glucose 6-phosphate + D-Glucose  (cytosol)
   Genes: WP_047043242.1

36. 3,5-cyclic-nucleotide phosphodiesterase
   H2O + Cyclic diguanosine monophosphate -> H+ + 5-Phosphoguanylyl(3->5)guanosine  (cytosol)
   Genes: WP_047043794.1 or WP_047043918.1 or WP_047044265.1 or WP_047045733.1 or WP_047046261.1 or WP_047049774.1 or WP_047050037.1 or WP_052772052.1 or WP_084705470.1

37. Cytidine hydrolase, EC 3.2.2.8
   Cytidine + H2O -> Cytosine + D-Ribose  (cytosol)
   Genes: WP_047043270.1

38. Ribokinase, EC 2.7.1.15
   ATP + D-Ribose -> ADP + H+ + Alpha-D-Ribose 5-phosphate  (cytosol)
   Genes: WP_052771942.1

39. Phosphopentomutase, EC 5.4.2, 5.4.2.2, 5.4.2.7
   Alpha-D-Ribose 1-phosphate <-> Alpha-D-Ribose 5-phosphate  (cytosol)
   Genes: WP_047043339.1 or WP_047048561.1 or WP_047049821.1

40. Ribose 5-phosphate phosphatase
   H2O + Alpha-D-Ribose 5-phosphate -> Phosphate + D-Ribose  (cytosol)
   Genes: WP_047044312.1

41. Diacetylchitobiose-6-phosphate hydrolase
   Diacetylchitobiose-6-phosphate + H2O -> N-Acetyl-D-glucosamine + N-Acetyl-D-glucosamine 6-phosphate  (cytosol)

42. 2-dehydro-3-deoxygluconokinase, EC 2.7.1.45
   2-Dehydro-3-deoxy-D-gluconate + ATP -> 2-Dehydro-3-deoxy-D-gluconate 6-phosphate + ADP + H+  (cytosol)
   Genes: WP_047042488.1

43. D(-)-tartrate dehydratase, EC 4.2.1.81
   D-tartrate -> H2O + Oxaloacetate  (cytosol)

44. 2-methylcitrate synthase, EC 2.3.3.5
   H2O + Oxaloacetate + Propanoyl-CoA -> 2-Methylcitrate + CoA + H+  (cytosol)
   Genes: WP_047042897.1

45. 2-methylcitrate dehydratase, EC 4.2.1.79
   2-Methylcitrate -> Cis-2-Methylaconitate + H2O  (cytosol)

46. 2-methylisocitrate dehydratase, EC 4.2.1.99
   Cis-2-Methylaconitate + H2O <-> Methylisocitrate  (cytosol)
   Genes: WP_047042837.1 or WP_047049829.1

47. Methylisocitrate lyase, EC 4.1.3.30
   Methylisocitrate <-> Pyruvate + Succinate  (cytosol)
   Genes: WP_047042834.1

48. Beta-fructofuranosidase, EC 3.2.1.26
   H2O + Sucrose 6-phosphate -> D-Fructose + D-Glucose 6-phosphate  (cytosol)

49. Fructose-1-phosphate kinase, EC 2.7.1.56
   ATP + D-Fructose 1-phosphate -> ADP + D-Fructose 1,6-bisphosphate + H+  (cytosol)
   Genes: WP_047042970.1

50. Glycerol-2-phosphate phosphatase, EC 3.1.3.19
   Glycerol 2-phosphate + H2O -> Glycerol + Phosphate  (cytosol)
   Genes: WP_047048648.1

51. Gluconokinase, EC 2.7.1.12
   ATP + D-Gluconate -> 6-Phospho-D-gluconate + ADP + H+  (cytosol)
   Genes: WP_047049745.1

52. Hydroxypyruvate reductase (NADH), EC 1.1.1.81
   H+ + Hydroxypyruvate + NADH -> (R)-Glycerate + NAD+  (cytosol)
   Genes: WP_047046334.1

53. Acetyl-CoA:hexanoate-CoA transferase, EC 2.8.3.8
   Acetyl-CoA + Hexanoate (n-C6:0) -> Acetate + Hexanoyl-CoA (n-C6:0CoA)  (cytosol)

54. Ketoinositol reductase
   Myo-Inositol + NADP+ <-> H+ + NADPH + 2-Inosose  (cytosol)
   Genes: WP_047042418.1

55. Lactaldehyde dehydrogenase, EC 1.2.1.22
   H2O + L-Lactaldehyde + NAD+ -> 2 H+ + L-Lactate + NADH  (cytosol)
   Genes: WP_047044322.1

56. Lacaldehyde reductase (S-propane-1,2-diol forming), EC 1.1.1.77
   H+ + L-Lactaldehyde + NADH <-> (S)-Propane-1,2-diol + NAD+  (cytosol)

57. 2-Oxobutanoate formate lyase, EC 2.3.1.54
   2-Oxobutanoate + CoA -> Formate + Propanoyl-CoA  (cytosol)
   Genes: WP_047045225.1 or WP_047048545.1 or (WP_047045222.1 and WP_047045225.1) or (WP_047045222.1 and WP_047045225.1 and WP_047048545.1)

58. Phosphate acetyltransferase, EC 2.3.1.8
   Phosphate + Propanoyl-CoA -> CoA + Propanoyl phosphate  (cytosol)
   Genes: WP_047049351.1

59. Propionate kinase, EC 2.7.2.15
   ADP + Propanoyl phosphate <-> ATP + Propionate (n-C3:0)  (cytosol)
   Genes: WP_047044584.1

60. Acetate-CoA ligase (ADP-forming), EC 6.2.1.13
   ATP + CoA + Propionate (n-C3:0) -> ADP + Phosphate + Propanoyl-CoA  (cytosol)
   Genes: WP_047043359.1

61. Phosphofructokinase, EC 2.7.1.56
   ATP + D-Tagatose 6-phosphate -> ADP + H+ + D-Tagatose 1,6-biphosphate  (cytosol)
   Genes: WP_047042970.1 or WP_047044121.1

62. Phosphoglycolate phosphatase, EC 3.1.3.18
   2-Phosphoglycolate + H2O -> Glycolate + Phosphate  (cytosol)
   Genes: WP_047046978.1 or WP_047047052.1

63. Phosphomannomutase, EC 5.4.2.8
   D-Mannose 1-phosphate <-> D-Mannose 6-phosphate  (cytosol)
   Genes: WP_047043339.1 or WP_047049115.1 or WP_047049821.1

64. Mannose 6-phosphate phosphatase
   H2O + D-Mannose 6-phosphate -> D-Mannose + Phosphate  (cytosol)
   Genes: WP_047044312.1

65. Hexokinase (D-mannose:ATP), EC 2.7.1.7
   ATP + D-Mannose -> ADP + H+ + D-Mannose 6-phosphate  (cytosol)

66. Phosphopentomutase 2 (deoxyribose), EC 5.4.2.7
   2-Deoxy-D-ribose 1-phosphate <-> 2-Deoxy-D-ribose 5-phosphate  (cytosol)
   Genes: WP_047048561.1

67. Trehalose-6-phosphate hydrolase, EC 3.2.1.93
   H2O + Alpha,alpha'-Trehalose 6-phosphate -> D-Glucose 6-phosphate + D-Glucose  (cytosol)
   Genes: WP_047045599.1

68. UDP-N-acetyl-D-galactosamine pyrophosphohydrolase (periplasm), EC 3.6.1.45
   H2O + UDP-N-acetyl-D-galactosamine -> N-Acetyl-D-galactosamine 1-phosphate + 2 H+ + UMP  (periplasm)
   Genes: WP_047046071.1

69. UDP-N-acetyl-D-glucosamine pyrophosphohydrolase (periplasm), EC 3.6.1.45
   H2O + UDP-N-acetyl-D-glucosamine -> N-Acetyl-D-glucosamine 1-phosphate + 2 H+ + UMP  (periplasm)
   Genes: WP_047046071.1

70. UDPgalactose pyrophosphohydrolase, EC 3.6.1.45
   H2O + UDPgalactose -> Alpha-D-Galactose 1-phosphate + 2 H+ + UMP  (periplasm)
   Genes: WP_047046071.1

71. UDPglucose pyrophosphohydrolase, EC 3.6.1.9
   H2O + UDPglucose -> D-Glucose 1-phosphate + 2 H+ + UMP  (periplasm)
   Genes: WP_047046071.1

72. UDP-D-glucuronate pyrophosphohydrolase (periplasm)
   H2O + UDP-D-glucuronate -> D-Glucuronate 1-phosphate + 2 H+ + UMP  (periplasm)
   Genes: WP_047046071.1

73. Uridine hydrolase, EC 3.2.2.3
   H2O + Uridine -> D-Ribose + Uracil  (cytosol)
   Genes: WP_047043270.1